MapMan bin: DNA damage response > mismatch repair (MMR) > MSH2-x mismatch repair heterodimer components > component MSH3
Species: Setaria viridis
Database: MapMan bin assignment (PLAZA 5.0)
Identifier: 14.7.1.2
Parent bin: DNA damage response > mismatch repair (MMR) > MSH2-x mismatch repair heterodimer components

Genes assigned to this bin (1):
- LOC117849471 (DNA mismatch repair protein MSH3)
